Lipid metabolism > phytosterol biosynthesis > phytosterol glycosylation > UDP-glucose:sterol glucosyltransferase
Erigeron canadensis, MapMan bin assignment (PLAZA 5.0)

Identifier: 5.5.3.1
Parent bin: Lipid metabolism > phytosterol biosynthesis > phytosterol glycosylation

Genes assigned to this bin (5):
ECA233G1228, ECA247G2500, ECA246G4709, ECA247G0761, ECA248G1629
